Riboflavin biosynthesis in Mycobacterium triviale

Class: Cofactor biosynthesis. Proteins placed by automatic annotation (unreviewed entries).

Sub-pathway: 2-hydroxy-3-oxobutyl phosphate from D-ribulose 5-phosphate
Step 1 of 1: 3,4-dihydroxy-2-butanone-4-phosphate synthase (EC 4.1.99.12); GTP cyclohydrolase II (EC 3.5.4.25). Genes: ribBA (AWC30_03390, A0A1X2EPD2)
  D-ribulose 5-phosphate = (2S)-2-hydroxy-3-oxobutyl phosphate + formate + H(+) [RHEA:18457]
  GTP + 4 H2O = 2,5-diamino-6-hydroxy-4-(5-phosphoribosylamino)-pyrimidine + formate + 2 phosphate + 3 H(+) [RHEA:23704]

Sub-pathway: 5-amino-6-(D-ribitylamino)uracil from GTP
Step 2 of 4: diaminohydroxyphosphoribosylaminopyrimidine deaminase (EC 3.5.4.26); 5-amino-6-(5-phosphoribosylamino)uracil reductase (EC 1.1.1.193). Genes: AWC30_03365 (A0A1X2EQ21)
  2,5-diamino-6-hydroxy-4-(5-phosphoribosylamino)-pyrimidine + H2O + H(+) = 5-amino-6-(5-phospho-D-ribosylamino)uracil + NH4(+) [RHEA:21868]
  5-amino-6-(5-phospho-D-ribitylamino)uracil + NADP(+) = 5-amino-6-(5-phospho-D-ribosylamino)uracil + NADPH + H(+) [RHEA:17845]

Sub-pathway: riboflavin from 2-hydroxy-3-oxobutyl phosphate and 5-amino-6-(D-ribitylamino)uracil
Step 1 of 2: 6,7-dimethyl-8-ribityllumazine synthase (EC 2.5.1.78). Genes: ribH (AWC30_03395, A0A1X2EPB7)
  (2S)-2-hydroxy-3-oxobutyl phosphate + 5-amino-6-(D-ribitylamino)uracil = 6,7-dimethyl-8-(1-D-ribityl)lumazine + phosphate + 2 H2O + H(+) [RHEA:26152]
